Tyrosine metabolism - Histoplasma mississippiense
KEGG pathway aje00350
Organism: Histoplasma mississippiense (Eukaryotes > Fungi > Ascomycetes > Eurotiomycetes)
Genes are placed on KEGG's reference pathway by orthology. The organism may not use every step.
Class: Metabolism > Amino acid metabolism

Tyrosine degradation, tyrosine => homogentisate (module M00044, complete in this genome):
1. L-Tyrosine <=> 3-(4-Hydroxyphenyl)pyruvate. L-Tyrosine + 2-Oxoglutarate <=> 3-(4-Hydroxyphenyl)pyruvate + L-Glutamate (R00734, EC 2.6.1.1, 2.6.1.5, 2.6.1.57, 2.6.1.9). Catalysed by histidinol-phosphate aminotransferase: HCAG_06729; aromatic amino acid aminotransferase I / 2-aminoadipate transaminase: HCAG_04617; aspartate aminotransferase, cytoplasmic: HCAG_03751, HCAG_08678; aspartate aminotransferase, mitochondrial: HCAG_06102.
2. 3-(4-Hydroxyphenyl)pyruvate => Homogentisate. 3-(4-Hydroxyphenyl)pyruvate + Oxygen <=> Homogentisate + CO2 (R02521, EC 1.13.11.27). Catalysed by 4-hydroxyphenylpyruvate dioxygenase: HCAG_01683, HCAG_05719.
3. Homogentisate => 4-Maleylacetoacetate. Homogentisate + Oxygen <=> 4-Maleylacetoacetate (R02519, EC 1.13.11.5). Catalysed by homogentisate 1,2-dioxygenase: HCAG_05721.
4. 4-Maleylacetoacetate <=> 4-Fumarylacetoacetate (R03181, EC 5.2.1.2). Catalysed by maleylacetoacetate isomerase: HCAG_02121.
5. 4-Fumarylacetoacetate => Acetoacetate + Fumarate. Acetoacetate + Fumarate <=> 4-Fumarylacetoacetate + H2O (R01364, EC 3.7.1.2). Catalysed by fumarylacetoacetase: HCAG_02120.

Catecholamine biosynthesis, tyrosine => dopamine => noradrenaline => adrenaline (module M00042, partly present):
1. L-Tyrosine => 3,4-Dihydroxy-L-phenylalanine. L-Tyrosine + Oxygen <=> 3,4-Dihydroxy-L-phenylalanine + H2O (R00731, EC 1.14.18.1). Catalysed by tyrosinase: HCAG_00691, HCAG_03668, HCAG_04262, HCAG_04336, HCAG_05196, HCAG_06499, HCAG_07859.
2. 3,4-Dihydroxy-L-phenylalanine => Dopamine. 3,4-Dihydroxy-L-phenylalanine <=> Dopamine + CO2 (R02080, EC 4.1.1.28). Catalysed by aromatic-L-amino-acid/L-tryptophan decarboxylase: HCAG_07576.
3. Dopamine => L-Noradrenaline. Reaction R02535. No gene is listed for this step.
4. L-Noradrenaline => L-Adrenaline. Reaction R02533. No gene is listed for this step.

Further reactions:
5,6-Dihydroxyindole => Indole-5,6-quinone. 2 5,6-Dihydroxyindole + Oxygen <=> 2 Indole-5,6-quinone + 2 H2O (R04884, EC 1.14.18.1). Catalysed by tyrosinase: HCAG_00691, HCAG_03668, HCAG_04262, HCAG_04336, HCAG_05196, HCAG_06499, HCAG_07859.
L-Tyrosine => Tyramine. L-Tyrosine <=> Tyramine + CO2 (R00736, EC 4.1.1.28). Catalysed by aromatic-L-amino-acid/L-tryptophan decarboxylase: HCAG_07576.
Tyramine => 4-Hydroxyphenylacetaldehyde. Tyramine + H2O + Oxygen <=> 4-Hydroxyphenylacetaldehyde + Ammonia + Hydrogen peroxide (R02382, EC 1.4.3.21). Catalysed by primary-amine oxidase: HCAG_01864, HCAG_07191, HCAG_07301, HCAG_07466.
3-Fumarylpyruvate => Pyruvate + Fumarate. 3-Fumarylpyruvate + H2O <=> Fumarate + Pyruvate (R01085, EC 3.7.1.5). Catalysed by acylpyruvate hydrolase: HCAG_04271.
L-Tyrosine => Dopaquinone. 3,4-Dihydroxy-L-phenylalanine + L-Tyrosine + Oxygen <=> Dopaquinone + 3,4-Dihydroxy-L-phenylalanine + H2O (R02078, EC 1.14.18.1). Catalysed by tyrosinase: HCAG_00691, HCAG_03668, HCAG_04262, HCAG_04336, HCAG_05196, HCAG_06499, HCAG_07859.
3-(4-Hydroxyphenyl)pyruvate <=> 2-Hydroxy-3-(4-hydroxyphenyl)propenoate (R03342, EC 5.3.2.1). Catalysed by phenylpyruvate tautomerase: HCAG_05903.
2,4-Dihydroxyhept-2-enedioate => Succinate semialdehyde. Succinate semialdehyde + Pyruvate <=> 2,4-Dihydroxyhept-2-enedioate (R01647, EC 4.1.2.52). Catalysed by 4-hydroxy-2-oxoheptanedioate aldolase: HCAG_01834.
Succinate semialdehyde => Succinate. Succinate semialdehyde + NAD+ + H2O <=> Succinate + NADH + H+ (R00713, EC 1.2.1.16). Catalysed by succinate-semialdehyde dehydrogenase / glutarate-semialdehyde dehydrogenase: HCAG_06245.
Succinate semialdehyde => Succinate. Succinate semialdehyde + NADP+ + H2O <=> Succinate + NADPH + H+ (R00714, EC 1.2.1.16, 1.2.1.79). Catalysed by succinate-semialdehyde dehydrogenase / glutarate-semialdehyde dehydrogenase: HCAG_06245.
Dopamine => 3,4-Dihydroxyphenylacetaldehyde. Dopamine + H2O + Oxygen <=> 3,4-Dihydroxyphenylacetaldehyde + Ammonia + Hydrogen peroxide (R04300, EC 1.4.3.21). Catalysed by primary-amine oxidase: HCAG_01864, HCAG_07191, HCAG_07301, HCAG_07466.
3,4-Dihydroxyphenylethyleneglycol <=> 3,4-Dihydroxymandelaldehyde. 3,4-Dihydroxyphenylethyleneglycol + NAD+ <=> 3,4-Dihydroxymandelaldehyde + NADH + H+ (R04880, EC 1.1.1.1). Catalysed by S-(hydroxymethyl)glutathione dehydrogenase / alcohol dehydrogenase: HCAG_07206; alcohol dehydrogenase, propanol-preferring: HCAG_06397, HCAG_08561.

Modules complete in this genome:
Tyrosine degradation, tyrosine => homogentisate (M00044)
